Prostaglandin biosynthesis in Intoshia linei

Class: Lipid metabolism. Proteins placed by automatic annotation (unreviewed entries).

Member: prostaglandin-E synthase (EC 5.3.99.3). Genes: A3Q56_06282 (A0A177AVI4)
  prostaglandin H2 = prostaglandin E2 [RHEA:12893]
  prostaglandin H2 = (12S)-hydroxy-(5Z,8E,10E)-heptadecatrienoate + malonaldehyde [RHEA:48644]
